Alginate biosynthesis in Oleiphilus messinensis

Class: Glycan biosynthesis. Proteins placed by automatic annotation (unreviewed entries).

Member: GDP-mannose 6-dehydrogenase (EC 1.1.1.132). Genes: OLMES_4477 (A0A1Y0IGD3)
  GDP-alpha-D-mannose + 2 NAD(+) + H2O = GDP-alpha-D-mannuronate + 2 NADH + 3 H(+) [RHEA:21728]
Other members. Genes: OLMES_0913 (A0A1Y0I436), OLMES_4486 (A0A1Y0ID49), OLMES_4485 (A0A1Y0IDG4), OLMES_4484 (A0A1Y0IDY5), OLMES_4483 (A0A1Y0IE79), OLMES_4366 (A0A1Y0IG41)
